# Efferocytosis - Telluria mixta
KEGG pathway tmj04148
Organism: Telluria mixta (Prokaryotes > Bacteria > Betaproteobacteria > Telluria)
The steps and any description are KEGG's general ones. This genome's genes are matched to them by orthology.
Class: Cellular Processes > Transport and catabolism

[Genes]
* P0M04_24610: arginase family protein [K01476; EC 3.5.3.1]
* petA (P0M04_07995): ubiquinol-cytochrome c reductase iron-sulfur subunit [K00411; EC 7.1.1.8]
